Degradation of flavonoids - Paraburkholderia hospita
KEGG pathway phs00946
Organism: Paraburkholderia hospita (Prokaryotes > Bacteria > Betaproteobacteria > Paraburkholderia)
Genes are placed on KEGG's reference pathway by orthology. The organism may not use every step.
Class: Metabolism > Biosynthesis of other secondary metabolites

Flavonoids are polyphenolic compounds with the C6-C3-C6 skeleton structure. Natural flavonoids, including their O-glycoside and C-glycoside forms, are synthesized as plant secondary metabolites and thus ubiquitously found in foods of plant origin. Because of the potential health benefits of dietary flavonoids, there has been much interest in characterizing the involvement of gut microbiome and identifying key metabolites and their interactions. For example, equol metabolized from soy products is known to have estrogenic activity.

Reactions
  Daidzin => Daidzein. Daidzin + H2O <=> Daidzein + beta-D-Glucose (R13051, EC 3.2.1.21). Catalysed by beta-glucosidase: C2L64_25605.
  Genistin => Genistein. Genistin + H2O <=> Genistein + beta-D-Glucose (R13052, EC 3.2.1.21). Catalysed by beta-glucosidase: C2L64_25605.
  Isoquercitrin => Quercetin. Isoquercitrin + H2O <=> Quercetin + beta-D-Glucose (R13065, EC 3.2.1.21). Catalysed by beta-glucosidase: C2L64_25605.
  Naringenin 7-O-beta-D-glucoside => Naringenin. Naringenin 7-O-beta-D-glucoside + H2O <=> Naringenin + beta-D-Glucose (R13081, EC 3.2.1.21). Catalysed by beta-glucosidase: C2L64_25605.
